One subsystem of EMBL GEMs Mycobacterium goodii X7B, a genome-scale metabolic model of Mycobacterium goodii X7B: 5 reactions and 3 genes.
The model file names no subsystems; reactions are grouped by the subsystem or pathway that their identifiers have in BiGG, VMH, KEGG or MetaCyc, so a group may be only a fragment of its pathway.

1. Murein D,D-carboxypeptidase (murein5p4p) (periplasm), EC 3.4.16.4
   H2O + Two linked disacharide pentapeptide and tetrapeptide murein units (uncrosslinked, middle of chain) → D-Alanine + Two linked disacharide tetrapeptide murein units (uncrosslinked, middle of chain)  (periplasm)
   Genes: WP_083452825.1

2. Murein L,D-carboxypeptidase (murein4p4p) (periplasm), EC 3.4.17.13
   H2O + Two linked disacharide tetrapeptide murein units (uncrosslinked, middle of chain) → D-Alanine + Two linked disacharide tetrapeptide and tripeptide murein units (uncrosslinked, middle of chain)  (periplasm)

3. Murein polymerizing transglycosylase
   2 Undecaprenyl-diphospho-N-acetylmuramoyl-(N-acetylglucosamine)-L-ala-D-glu-meso-2,6-diaminopimeloyl-D-ala-D-ala [cytosol] → 2 H+ [cytosol] + 2 Undecaprenyl diphosphate [cytosol] + Two linked disacharide pentapeptide murein units (uncrosslinked, middle of chain) [periplasm]
   Genes: WP_049748569.1

4. Murein crosslinking transpeptidase 1A:(A2pm->D-ala) (periplasm)
   Two linked disacharide pentapeptide murein units (uncrosslinked, middle of chain) → D-Alanine + Two disacharide linked murein units, pentapeptide crosslinked tetrapeptide (A2pm->D-ala) (middle of chain)  (periplasm)
   Genes: WP_049744087.1

5. Murein D,D-carboxypeptidase (murein5px4p) (periplasm), EC 3.4.16.4
   H2O + Two disacharide linked murein units, pentapeptide crosslinked tetrapeptide (A2pm->D-ala) (middle of chain) → D-Alanine + Two disacharide linked murein units, tetrapeptide corsslinked tetrapeptide (A2pm->D-ala) (middle of chain)  (periplasm)
   Genes: WP_083452825.1

Genes: WP_049744087.1, WP_083452825.1, WP_049748569.1

Subsystem: Murein Biosynthesis